# Glutathione metabolism - Acidovorax temperans
KEGG pathway atem00480
Organism: Acidovorax temperans (Prokaryotes > Bacteria > Betaproteobacteria > Acidovorax)
Genes are placed on KEGG's reference pathway by orthology. The organism may not use every step.
Class: Metabolism > Metabolism of other amino acids

## Glutathione biosynthesis, glutamate => glutathione (module M00118, complete in this genome)
1) L-Glutamate => gamma-L-Glutamyl-L-cysteine. ATP + L-Glutamate + L-Cysteine <=> ADP + Orthophosphate + gamma-L-Glutamyl-L-cysteine (R00894, EC 6.3.2.2). Catalysed by glutamate---cysteine ligase: gshA (PQV96_01415), gshA (PQV96_12355); glutamate---cysteine ligase / carboxylate-amine ligase: PQV96_01620.
2) gamma-L-Glutamyl-L-cysteine => Glutathione. ATP + gamma-L-Glutamyl-L-cysteine + Glycine <=> ADP + Orthophosphate + Glutathione (R00497, EC 6.3.2.3). Catalysed by glutathione synthase: gshB (PQV96_01430).

## Further reactions
- 5-Oxoproline => L-Glutamate. ATP + 5-Oxoproline + 2 H2O <=> ADP + Orthophosphate + L-Glutamate (R00251, EC 3.5.2.9). Catalysed by 5-oxoprolinase (ATP-hydrolysing) subunit A: PQV96_13985.
- Glutathione => Glutathione disulfide. Hydrogen peroxide + 2 Glutathione <=> Glutathione disulfide + 2 H2O (R00274, EC 1.11.1.9). Catalysed by glutathione peroxidase: PQV96_00335, PQV96_07025, PQV96_19730.
- Glutathione => Cys-Gly + L-Glutamate. Glutathione + H2O <=> Cys-Gly + L-Glutamate (R00494, EC 3.4.19.13). Catalysed by gamma-glutamyltranspeptidase / glutathione hydrolase: PQV96_02780, ggt (PQV96_13835), PQV96_14220.
- Cys-Gly => Glycine + L-Cysteine. Cys-Gly + H2O <=> L-Cysteine + Glycine (R00899, EC 3.4.11.1, 3.4.11.2). Catalysed by leucyl aminopeptidase: PQV96_09295; aminopeptidase N: pepN (PQV96_07575).
- Glutathione + L-Amino acid => (5-L-Glutamyl)-L-amino acid + Cys-Gly. Glutathione + L-Amino acid <=> Cys-Gly + (5-L-Glutamyl)-L-amino acid (R01262, EC 2.3.2.2). Catalysed by gamma-glutamyltranspeptidase / glutathione hydrolase: PQV96_02780, ggt, PQV96_14220.
- RX + Glutathione => R-S-Glutathione. RX + Glutathione <=> Halide + R-S-Glutathione (R03522, EC 2.5.1.18). Catalysed by glutathione S-transferase: PQV96_02605, PQV96_02895, PQV96_07035, PQV96_12985, PQV96_17855, PQV96_19685, gstA (PQV96_20845).
- R-S-Glutathione => R-S-Cysteinylglycine + L-Glutamate. R-S-Glutathione + H2O <=> R-S-Cysteinylglycine + L-Glutamate (R03916, EC 2.3.2.2). Catalysed by gamma-glutamyltranspeptidase / glutathione hydrolase: PQV96_02780, ggt, PQV96_14220.
- R-S-Cysteinylglycine => S-Substituted L-cysteine + Glycine. R-S-Cysteinylglycine + H2O <=> S-Substituted L-cysteine + Glycine (R04951, EC 3.4.11.1, 3.4.11.2). Catalysed by leucyl aminopeptidase: PQV96_09295; aminopeptidase N: pepN.
- Glutathione <=> Cys-Gly + 5-Oxoproline (R11861, EC 4.3.2.7). Catalysed by glutathione-specific gamma-glutamylcyclotransferase: PQV96_09725.
- Glutathione => Glutathione disulfide. 2 Glutathione + ROOH <=> Glutathione disulfide + H2O + ROH (R12578, EC 1.11.1.27). Catalysed by glutaredoxin/glutathione-dependent peroxiredoxin: PQV96_19115.
- NADP+ => NADPH. Isocitrate + NADP+ <=> 2-Oxoglutarate + CO2 + NADPH + H+ (R00267, EC 1.1.1.42). Catalysed by isocitrate dehydrogenase: icd (PQV96_09210), PQV96_20365.
- NADP+ => NADPH. beta-D-Glucose 6-phosphate + NADP+ <=> D-Glucono-1,5-lactone 6-phosphate + NADPH + H+ (R02736, EC 1.1.1.363, 1.1.1.49). Catalysed by glucose-6-phosphate 1-dehydrogenase: zwf (PQV96_16890).
- Putrescine => Spermidine. S-Adenosylmethioninamine + Putrescine <=> 5'-Methylthioadenosine + Spermidine (R01920, EC 2.5.1.16). Catalysed by spermidine synthase: PQV96_00795.
- Cadaverine => Aminopropylcadaverine. S-Adenosylmethioninamine + Cadaverine <=> 5'-Methylthioadenosine + Aminopropylcadaverine (R08359, EC 2.5.1.16). Catalysed by spermidine synthase: PQV96_00795.

## Other genes on the map
- PQV96_00265: glutathione S-transferase N-terminal domain-containing protein

## Modules complete in this genome
- Glutathione biosynthesis, glutamate => glutathione (M00118)
